# Photosynthesis > calvin cycle > fructose 1,6-bisphosphate aldolase

Organism: Lotus japonicus
Source: MapMan bin assignment (MapMan store resource 543)

Genes assigned to this bin (3):
- lotjagi3g1v0514600
- lotjagi4g1v0252100
- lotjagi5g1v0333900

Identifier: 1.2.5
Parent bin: Photosynthesis > calvin cycle
